Heme A biosynthesis in Novacetimonas maltaceti

Class: Porphyrin-containing compound metabolism. Proteins placed by automatic annotation (unreviewed entries).

Sub-pathway: heme A from heme O
Step 1 of 1: heme a synthase (EC 1.17.99.9). Genes: ctaA (KMAL_31840, A0A2S3VX64)
  Fe(II)-heme o + 2 A + H2O = Fe(II)-heme a + 2 AH2 [RHEA:63388]
